Fatty Acid Degradation in Flavihumibacter petaseus NBRC 106054
Subsystem of EMBL GEMs Flavihumibacter petaseus NBRC 106054, a genome-scale metabolic model of Flavihumibacter petaseus NBRC 106054. It holds 3 reactions and 4 genes.
The model file names no subsystems; reactions are grouped by the subsystem or pathway that their identifiers have in BiGG, VMH, KEGG or MetaCyc, so a group may be only a fragment of its pathway.

- Crotonoyl-CoA + H+ + NADH => Butanoyl-CoA + NAD+ in the cytosol. Acyl-CoA dehydrogenase (butanoyl-CoA) (EC 1.3.99.2), encoded by WP_046367911.1 or WP_046371005.1.
- H+ + Trans-Hex-2-enoyl-CoA + NADH => Hexanoyl-CoA (n-C6:0CoA) + NAD+ in the cytosol. Acyl-CoA dehydrogenase (hexanoyl-CoA) (EC 1.3.1.44), encoded by WP_046371005.1.
- ATP + CoA + Tetradecanoate (n-C14:0) => AMP + Diphosphate + Tetradecanoyl-CoA (n-C14:0CoA) in the cytosol. Fatty acid  CoA ligase  tetradecanoate, encoded by WP_046367311.1 or WP_046367316.1.

Genes: WP_046367911.1, WP_046371005.1, WP_046367311.1, WP_046367316.1